# Nutrient uptake > nitrogen assimilation > glutamate deamination > glutamate dehydrogenase

Organism: Tarenaya hassleriana
Source: MapMan bin assignment (PLAZA 5.0)

Genes assigned to this bin (6):
- THA.LOC104805919
- THA.LOC104818299
- THA.LOC104801660
- THA.LOC104817936
- THA.LOC104821147
- THA.LOC104802868

Identifier: 25.1.5.1
Parent bin: Nutrient uptake > nitrogen assimilation > glutamate deamination
